Benzoate degradation - Anoxybacterium hadale
KEGG pathway ahad00362
Organism: Anoxybacterium hadale (Prokaryotes > Bacteria > Clostridia > Anoxybacterium)
Genes are placed on KEGG's reference pathway by orthology. The organism may not use every step.
Only part of this genome's gene assignments is listed here.
Class: Metabolism > Xenobiotics biodegradation and metabolism

[Reactions]
  Acetoacetyl-CoA => Acetyl-CoA. 2 Acetyl-CoA <=> CoA + Acetoacetyl-CoA (R00238, EC 2.3.1.9). Catalysed by acetyl-CoA C-acetyltransferase: FRZ06_12880.
  Glutaconyl-1-CoA => Crotonoyl-CoA. Glutaconyl-1-CoA <=> Crotonoyl-CoA + CO2 (R03028, EC 1.3.8.6, 7.2.4.5). Catalysed by carboxybiotin decarboxylase: FRZ06_14440, FRZ06_19495.
